Hexose metabolism in Algicella marina

Class: Carbohydrate metabolism. Proteins placed by automatic annotation (unreviewed entries).

Member: aldose 1-epimerase (EC 5.1.3.3). Genes: GO499_07045 (A0A6P1SZC5)
  alpha-D-glucose = beta-D-glucose [RHEA:10264]
